Oxidative phosphorylation in Oceanicola granulosus HTCC2516

Class: Energy metabolism. Proteins placed by automatic annotation (unreviewed entries).

Member: cytochrome-c oxidase (EC 7.1.1.9). Genes: OG2516_04823 (Q2CAA5), OG2516_18335 (Q2CHI9)
  4 Fe(II)-[cytochrome c] + O2 + 8 H(+)(in) = 4 Fe(III)-[cytochrome c] + 2 H2O + 4 H(+)(out) [RHEA:11436]
